Membrane bioenergetics in Streptomyces canus DSM 40275
Subsystem of EMBL GEMs Streptomyces canus DSM 40275, a genome-scale metabolic model of Streptomyces canus DSM 40275. It holds 4 reactions and 7 genes.
The model file names no subsystems; reactions are grouped by the subsystem or pathway that their identifiers have in BiGG, VMH, KEGG or MetaCyc, so a group may be only a fragment of its pathway.

- FMN + H+ + NADPH -> NADP+ + Flavin mononucleotide reduced in the cytosol. FMN reductase  NADPH dependent, no gene assigned.
- 2 H+ [cytosol] + 0.5 O2 [cytosol] + Menaquinol 7 [cytosol] -> H2O [cytosol] + 2 H+ [extracellular space] + Menaquinone 7 [cytosol]. Menaquinol oxidase  71 protons, encoded by WP_062041140.1 and WP_062041143.1.
- H+ + NADH + Menaquinone 7 -> NAD+ + Menaquinol 7 in the cytosol. NADH dehydrogenase  Menaquinone 7  no proton, encoded by WP_062044013.1 or WP_062048288.1 or WP_062048694.1.
- 2 H+ [cytosol] + Nitrate [cytosol] + Menaquinol 7 [cytosol] -> H2O [cytosol] + Nitrite [cytosol] + 2 H+ [extracellular space] + Menaquinone 7 [cytosol]. Nitrate reductase, encoded by WP_062043016.1 and WP_062043046.1.

Genes: WP_062041140.1, WP_062041143.1, WP_062044013.1, WP_062048288.1, WP_062048694.1, WP_062043016.1, WP_062043046.1